# Vitamin B6 metabolism - Flavobacterium oryzicola
KEGG pathway foy00750
Organism: Flavobacterium oryzicola (Prokaryotes > Bacteria > Bacteroidota > Flavobacterium)
The steps and any description are KEGG's general ones. This genome's genes are matched to them by orthology.
Only part of this genome's gene assignments is listed here.
Class: Metabolism > Metabolism of cofactors and vitamins

Reactions:
  2-Oxo-3-hydroxy-4-phosphobutanoate <=> O-Phospho-4-hydroxy-L-threonine. O-Phospho-4-hydroxy-L-threonine + 2-Oxoglutarate <=> 2-Oxo-3-hydroxy-4-phosphobutanoate + L-Glutamate (R05085, EC 2.6.1.52). Catalysed by phosphoserine aminotransferase: serC (PQ463_01900).
